Organism: Rosenbergiella nectarea. Proteins placed by automatic annotation (unreviewed entries).

Sub-pathway: 4-amino-4-deoxy-alpha-L-arabinose undecaprenyl phosphate from UDP-4-deoxy-4-formamido-beta-L-arabinose and undecaprenyl phosphate
Step 1 of 2: undecaprenyl-phosphate 4-deoxy-4-formamido-L-arabinose transferase (EC 2.4.2.53). Genes: arnC (SAMN05216522_101127, A0A1H9D3P7)
  UDP-4-deoxy-4-formamido-beta-L-arabinose + di-trans,octa-cis-undecaprenyl phosphate = 4-deoxy-4-formamido-alpha-L-arabinopyranosyl di-trans,octa-cis-undecaprenyl phosphate + UDP [RHEA:27722]
Step 2 of 2: 4-deoxy-4-formamido-L-arabinose-phosphoundecaprenol deformylase (EC 3.5.1.n3). Genes: arnD (SAMN05216522_101125, A0A1H9D3G6)
  4-deoxy-4-formamido-alpha-L-arabinopyranosyl di-trans,octa-cis-undecaprenyl phosphate + H2O = 4-amino-4-deoxy-alpha-L-arabinopyranosyl di-trans,octa-cis-undecaprenyl phosphate + formate [RHEA:27734]

Pathway: 4-amino-4-deoxy-alpha-L-arabinose undecaprenyl phosphate biosynthesis (glycolipid biosynthesis) in Rosenbergiella nectarea.
